Organism: Saccharopolyspora gloriosae. Proteins placed by automatic annotation (unreviewed entries).

Other members. Genes: BJ969_001313 (A0A840NDN3)

Pathway: acetoin degradation (ketone degradation) in Saccharopolyspora gloriosae.
